Organism: Mus musculus (translated from human by orthology)
Evidence: text mining, prediction, high-throughput screens or automatic expansion of pathway diagrams; not curated as such by hand

Text-mined or predicted regulation:
Transcription factors without a cited paper, each regulates transcription of [this gene product]: Ets1, Foxa1, Mitf, Stat1, Tfap2c [PAZAR, DoRothEA confidence D]
Phosphorylation at Ser155 by Csnk2a1 [PhosphoNetworks]
Phosphorylation at Ser210 by Csnk2a1 [PhosphoNetworks]
Phosphorylation at Ser216 by Csnk2a1 [PhosphoNetworks]

Target: Zcrb1
Identifier: Q9CZ96
Protein name: Zinc finger CCHC-type and RNA-binding motif-containing protein 1